Gut microbiome atlas model msp_0735: One carbon pool by folate
Organism: Monoglobus pectinilyticus (metagenomic species pangenome msp_0735)
15 reactions.
The model file names no subsystems; reactions are grouped by the subsystem or pathway that their identifiers have in BiGG, VMH, KEGG or MetaCyc, so a group may be only a fragment of its pathway.

1. 5,6,7,8-Tetrahydrofolate:NAD+ oxidoreductase (rxn00684), EC 1.5.1.3
   NADH + H+ + Dihydrofolate => NAD + Tetrahydrofolate  (cytosol)

2. Formate:tetrahydrofolate ligase (ADP-forming) (rxn00690), EC 3.5.4.9, 6.3.4.3
   ATP + Formate + Tetrahydrofolate => ADP + Phosphate + 10-Formyltetrahydrofolate  (cytosol)

3. 5,10-Methenyltetrahydrofolate 5-hydrolase(decyclizing) (rxn01211), EC 3.5.4.9, 6.3.4.3
   H2O + 5-10-Methenyltetrahydrofolate <=> H+ + 10-Formyltetrahydrofolate  (cytosol)

4. 10-Formyltetrahydrofolate:L-methionyl-tRNA N-formyltransferase (rxn06538), EC 2.1.2.9
   10-Formyltetrahydrofolate + L-Methionyl-tRNA => H+ + Tetrahydrofolate + N-Formylmethionyl-tRNA  (cytosol)

5. dihydrofolate reductase (rxn12649), EC 1.5.1.3
   2 NADP + Tetrahydrofolate => 2 NADPH + 2 H+ + Folate  (cytosol)

6. 5,6,7,8-Tetrahydrofolate:NAD+ oxidoreductase (rxn14120), EC 1.5.1.3
   2 NAD + Tetrahydrofolate <=> 2 NADH + 2 H+ + Folate  (cytosol)

7. 5,6,7,8-Tetrahydrofolate:NADP+ oxidoreductase (rxn00686), EC 1.5.1.3
   NADPH + H+ + Dihydrofolate => NADP + Tetrahydrofolate  (cytosol)

8. 5,10-methylenetetrahydrofolate:NADP+ oxidoreductase (rxn00907), EC 1.5.1.5
   NADP + 5-10-Methylenetetrahydrofolate <=> NADPH + 5-10-Methenyltetrahydrofolate  (cytosol)

9. S-Aminomethyldihydrolipoylprotein:(6S)-tetrahydrofolate (rxn01652), EC 2.1.2.10
   H2O + 5-10-Methenyltetrahydrofolate <=> H+ + 5-Formyltetrahydrofolate  (cytosol)

10. 5-Formyltetrahydrofolate cyclo-ligase (ADP-forming) (rxn01653), EC 6.3.3.2
   ATP + 5-Formyltetrahydrofolate => ADP + Phosphate + 5-10-Methenyltetrahydrofolate  (cytosol)

11. rxn03005, EC 2.1.2.2
   H2O + 5-10-Methenyltetrahydrofolate + GAR => 2 H+ + Tetrahydrofolate + N-Formyl-GAR  (cytosol)

12. 5-methyltetrahydrofolate:NADP+ oxidoreductase (rxn00910), EC 1.5.1.20, 1.7.99.5
   NADPH + H+ + 5-10-Methylenetetrahydrofolate => NADP + 5-Methyltetrahydrofolate  (cytosol)

13. Dihydrofolate:NAD+ oxidoreductase (rxn01601), EC 1.5.1.3
   NAD + Dihydrofolate => NADH + H+ + Folate  (cytosol)

14. Dihydrofolate:NADP+ oxidoreductase (rxn01602), EC 1.5.1.3
   NADP + Dihydrofolate => NADPH + H+ + Folate  (cytosol)

15. 5-methyltetrahydrofolate:NAD+ oxidoreductase (rxn04954), EC 1.5.1.20
   NADH + H+ + 5-10-Methylenetetrahydrofolate => NAD + 5-Methyltetrahydrofolate  (cytosol)